One subsystem of Haecon_GEMv08 (haecon-GEM), a genome-scale metabolic model of Haemonchus contortus: 28 reactions and 20 genes.

1. L-glutamate:NAD+ oxidoreductase (deaminating)
   AKG + 2 H+ + NADH + NH3 <-> glutamate + H2O + NAD+  (mitochondria)
   Genes: V3C99_009365
   Evidence: PMID 11254391, 3377777

2. L-glutamate:NADP+ oxidoreductase (deaminating)
   AKG + 2 H+ + NADPH + NH3 <-> glutamate + H2O + NADP+  (mitochondria)
   Genes: V3C99_009365
   Evidence: PMID 11254391, 3377777

3. L-Aspartate:2-oxoglutarate aminotransferase
   AKG + aspartate <-> glutamate + OAA  (mitochondria)
   Genes: V3C99_004410
   Evidence: PMID 3207426, 7499788, 7719646

4. L-Alanine:2-oxoglutarate aminotransferase
   AKG + alanine <-> glutamate + pyruvate  (mitochondria)
   Genes: V3C99_005702 or V3C99_005703
   Evidence: PMID 15663181, 2088925, 454616

5. 4-aminobutanoate:2-oxoglutarate aminotransferase
   4-aminobutyrate + AKG <-> glutamate + succinate semialdehyde  (mitochondria)
   Genes: V3C99_008139

6. succinate-semialdehyde:NADP+ oxidoreductase
   H2O + NADP+ + succinate semialdehyde -> 2 H+ + NADPH + succinate  (mitochondria)
   Genes: V3C99_013570
   Evidence: PMID 4066712, 7814412

7. succinate-semialdehyde:NAD+ oxidoreductase
   H2O + NAD+ + succinate semialdehyde -> 2 H+ + NADH + succinate  (mitochondria)
   Genes: V3C99_010943
   Evidence: PMID 3190233, 656447, 7616245, 7814412

8. Formation of 4-Hydroxy-Butyrate
   H+ + NADH + succinate semialdehyde -> NAD+ + 4-Hydroxy-Butyrate  (mitochondria)
   Evidence: PMID 9553943, 3126356

9. (S)-1-pyrroline-5-carboxylate:NAD+ oxidoreductase
   1-pyrroline-5-carboxylate + 2 H2O + NAD+ -> glutamate + H+ + NADH  (mitochondria)
   Genes: V3C99_012772

10. L-asparagine amidohydrolase
   asparagine + H2O -> aspartate + H+ + NH3  (mitochondria)
   Genes: V3C99_015056

11. 3-sulfino-L-alanine:2-oxoglutarate aminotransferase
   3-sulfinoalanine + AKG + H+ -> 3-sulfinylpyruvic acid + glutamate  (mitochondria)
   Genes: V3C99_004410

12. glutathione:NADP+ oxidoreductase
   GSSG + H+ + NADPH -> 2 GSH + NADP+  (mitochondria)
   Genes: V3C99_004385
   Evidence: PMID 10708558, 10781871, 1154381, 12821209, 237922, 3003504, 31912, 4380255, 6170346, 8981046, 9621574

13. L-glutamine amidohydrolase
   glutamine + H2O -> glutamate + H+ + NH3  (mitochondria)
   Genes: V3C99_013172 or V3C99_013305
   Evidence: PMID 11015561, 11130979, 17267261, 6704422

14. glutathione:NADP+ oxidoreductase
   GSSG + H+ + NADPH -> 2 GSH + NADP+  (cytosol)
   Genes: V3C99_004385
   Evidence: PMID 10708558, 10781871, 1154381, 12821209, 237922, 3003504, 31912, 4380255, 6170346, 8981046, 9621574

15. L-tyrosine:2-oxoglutarate aminotransferase
   AKG + tyrosine -> 4-hydroxyphenylpyruvate + glutamate  (mitochondria)
   Genes: V3C99_004410 or V3C99_009466

16. MAR06970
   (S)-2-aminobutanoate + AKG <-> 2-oxobutyrate + glutamate  (cytosol)
   Genes: V3C99_005702 or V3C99_005703
   Evidence: PMID 6820415

17. L-Aspartate:2-oxoglutarate aminotransferase
   AKG + aspartate <-> glutamate + OAA  (cytosol)
   Genes: V3C99_016521
   Evidence: PMID 3207426, 7499788, 7719646

18. L-Glutamate:ammonia ligase (ADP-forming)
   ATP + glutamate + NH3 -> ADP + glutamine + Pi  (cytosol)
   Genes: V3C99_010370
   Evidence: PMID 11080211, 1356223, 14583610, 16213501, 7595668, 8838581, 9053810

19. L-glutamine amidohydrolase
   glutamine + H2O -> glutamate + H+ + NH3  (cytosol)
   Genes: V3C99_013305
   Evidence: PMID 11015561, 11130979, 17267261, 6704422

20. L-Alanine:2-oxoglutarate aminotransferase
   AKG + alanine <-> glutamate + pyruvate  (cytosol)
   Genes: V3C99_005702 or V3C99_005703
   Evidence: PMID 15663181, 2088925, 454616

21. L-glutamate 1-carboxy-lyase (4-aminobutanoate-forming)
   glutamate + H+ -> 4-aminobutyrate + CO2  (cytosol)
   Genes: V3C99_002357

22. L-aspartate:L-glutamine amido-ligase (AMP-forming)
   aspartate + ATP + glutamine + H2O -> AMP + asparagine + glutamate + H+ + PPi  (cytosol)
   Genes: V3C99_014990
   Evidence: PMID 4216348

23. L-asparagine amidohydrolase
   asparagine + H2O -> aspartate + H+ + NH3  (cytosol)
   Genes: V3C99_015056
   Evidence: PMID 4311065, 4894450

24. MAR15017
   AKG + glutamine + H+ + NADH -> 2 glutamate + NAD+  (cytosol)

25. alanine racemase
   D-alanine <-> alanine  (cytosol)

26. MAR20071
   epsilon-(gamma-L-Glutamyl)-L-lysine -> 5-oxoproline + lysine  (cytosol)
   Genes: V3C99_000423

27. MAR20072
   epsilon-(gamma-L-Glutamyl)-L-lysine -> lysine + 5-oxoproline  (nucleus)
   Genes: V3C99_000423

28. D-Aspartate:oxygen oxidoreductase (deaminating)
   D-aspartate + FAD + H2O -> FADH2 + H+ + NH3 + OAA  (peroxisome)
   Genes: V3C99_006169 or V3C99_015739

Genes: V3C99_009365, V3C99_012772, V3C99_004410, V3C99_016521, V3C99_015056, V3C99_004385, V3C99_010370, V3C99_013172, V3C99_013305, V3C99_005702, V3C99_005703, V3C99_014990, V3C99_013570, V3C99_002357, V3C99_008139, V3C99_009466, V3C99_010943, V3C99_000423, V3C99_006169, V3C99_015739

Subsystem: Alanine, aspartate and glutamate metabolism